Agrobacterium vitis DAR64867/K0K10
==================================

Carbohydrate-active enzymes of this genome, by CAZy family (locus or protein name [GenBank protein]).
Taxonomy ID: 373
Lineage: cellular organisms; Bacteria; Pseudomonadati; Pseudomonadota; Alphaproteobacteria; Hyphomicrobiales; Rhizobiaceae; Gillisella
Glycoside Hydrolases (GH) in 58 proteins; GlycosylTransferases (GT) in 62 proteins; Polysaccharide Lyases (PL) in 1 proteins; Carbohydrate Esterases (CE) in 4 proteins; Carbohydrate-Binding Modules (CBM) in 8 proteins

GH1
  ACQY1E_17845 [XTW70263.1]
  ACQY1E_00560 [XTW67994.1]
GH2
  ACQY1E_05395 [XTW68874.1]
  ACQY1E_19220 [XTW70516.1]
  ACQY1E_16860 [XTW67887.1]
GH3
  ACQY1E_13665 [XTW67324.1]
  ACQY1E_17310 [XTW70161.1]
  ACQY1E_04285 (NagZ) [XTW68671.1]
GH4
  ACQY1E_17935 [XTW70278.1]
  ACQY1E_17960 [XTW70282.1]
GH5
  ACQY1E_16825 [XTW67880.1]
GH13
  ACQY1E_02395 [XTW68333.1]
  ACQY1E_19440 (TreY) [XTW70555.1]
  ACQY1E_11285 [XTW66897.1]
  ACQY1E_19435 (TreZ) [XTW70554.1]
  ACQY1E_19860 (TreS) [XTW69694.1]
GH16
  ACQY1E_16480 [XTW67816.1]
GH19
  ACQY1E_09395 [XTW66551.1]
  ACQY1E_06730 [XTW69114.1]
GH20
  ACQY1E_17280 [XTW70155.1]
GH23
  ACQY1E_03525 [XTW68538.1]
  ACQY1E_09000 [XTW66482.1]
  ACQY1E_16130 [XTW67755.1]
  ACQY1E_21510 [XTW69987.1]
  ACQY1E_03500 [XTW68533.1]
GH25
  ACQY1E_03480 [XTW68529.1]
GH28
  ACQY1E_20690 [XTW69844.1]
  ACQY1E_08785 [XTW66441.1]
GH36
  ACQY1E_20600 [XTW69826.1]
GH38
  ACQY1E_24200 [XTW71116.1]
  ACQY1E_23355 [XTW70693.1]
  ACQY1E_19910 [XTW69703.1]
GH42
  ACQY1E_20610 [XTW69828.1]
GH43+CBM91
  ACQY1E_05375 [XTW68870.1]
GH51
  ACQY1E_20465 [XTW69802.1]
GH77
  ACQY1E_19870 (MalQ) [XTW69695.1]
GH88
  ACQY1E_23405 [XTW70702.1]
GH95
  ACQY1E_18055 [XTW70300.1]
GH102
  ACQY1E_14120 (MltA) [XTW67404.1]
GH103
  ACQY1E_00915 [XTW68059.1]
  ACQY1E_13470 [XTW69595.1]
  ACQY1E_03475 [XTW68528.1]
  ACQY1E_14300 [XTW67436.1]
GH105
  ACQY1E_20685 [XTW69843.1]
  ACQY1E_16705 [XTW69636.1]
  ACQY1E_11080 [XTW66860.1]
GH130
  ACQY1E_18840 [XTW70448.1]
GH151
  ACQY1E_18060 [XTW70301.1]
GH154
  ACQY1E_23385 [XTW70698.1]
GHnc
  ACQY1E_11395 [XTW69563.1]
  ACQY1E_19640 [XTW69656.1]
  ACQY1E_01425 [XTW68154.1]
GT1
  ACQY1E_20525 [XTW69812.1]
  ACQY1E_00130 [XTW67917.1]
  ACQY1E_00140 [XTW67919.1]
GT2
  ACQY1E_16505 [XTW67821.1]
  ACQY1E_09075 [XTW69541.1]
  ACQY1E_13520 [XTW67297.1]
  ACQY1E_05015 [XTW68805.1]
  ACQY1E_11565 [XTW66949.1]
  ACQY1E_16495 [XTW67819.1]
  ACQY1E_16460 [XTW67814.1]
  ACQY1E_08760 [XTW66436.1]
  ACQY1E_16470 [XTW67815.1]
  ACQY1E_19735 (BcsA) [XTW69673.1]
  ACQY1E_11925 (fragment) [XTW69569.1]
  ACQY1E_07565 [XTW69264.1]
  ACQY1E_11875 (fragment) [XTW67005.1]
  ACQY1E_11665 [XTW66967.1]
  ACQY1E_01535 [XTW68172.1]
GT4
  ACQY1E_22390 [XTW70825.1]
  ACQY1E_00135 [XTW67918.1]
  ACQY1E_02390 [XTW68332.1]
  ACQY1E_20855 [XTW69876.1]
  ACQY1E_16840 [XTW67883.1]
  ACQY1E_18845 [XTW70449.1]
  ACQY1E_08015 [XTW69348.1]
  ACQY1E_00400 (fragment) [XTW67965.1]
  ACQY1E_00095 [XTW67911.1]
  ACQY1E_03060 [XTW68453.1]
  ACQY1E_11560 [XTW66948.1]
  ACQY1E_08000 [XTW69345.1]
GT5
  ACQY1E_00800 (GlgA) [XTW68038.1]
  ACQY1E_17570 (GlgA) [XTW70581.1]
GT19
  ACQY1E_04930 (LpxB) [XTW68791.1]
GT20
  ACQY1E_12655 (OtsA) [XTW67142.1]
GT21
  ACQY1E_22885 [XTW70906.1]
GT25
  ACQY1E_03055 [XTW68452.1]
GT26
  ACQY1E_11315 (fragment) [XTW66902.1]
GT28
  ACQY1E_03585 (MurG) [XTW68549.1]
GT30
  ACQY1E_10990 (WaaA) [XTW66846.1]
GT35
  ACQY1E_00815 [XTW68041.1]
GT41
  ACQY1E_04650 [XTW68739.1]
  ACQY1E_10025 [XTW66668.1]
  ACQY1E_10020 [XTW66667.1]
  ACQY1E_14865 [XTW67537.1]
  ACQY1E_05370 [XTW68869.1]
  ACQY1E_10290 [XTW66717.1]
  ACQY1E_10030 [XTW66669.1]
  ACQY1E_10280 [XTW66715.1]
  ACQY1E_05365 [XTW68868.1]
GT51
  ACQY1E_14405 (MtgA) [XTW69604.1]
  ACQY1E_09435 [XTW66557.1]
  ACQY1E_00155 (PbpC) [XTW67921.1]
  ACQY1E_07490 [XTW69252.1]
  ACQY1E_12920 [XTW67191.1]
GT70
  ACQY1E_16845 [XTW67884.1]
GT83
  ACQY1E_09080 [XTW66496.1]
GT84+GH189+GH94
  ACQY1E_14265 [XTW67430.1]
GT102
  ACQY1E_07950 (fragment) [XTW69336.1]
  ACQY1E_07945 (fragment) [XTW69335.1]
GT119
  ACQY1E_03580 (FtsW) [XTW68548.1]
GTnc
  ACQY1E_10860 [XTW66821.1]
  ACQY1E_01930 [XTW68247.1]
PL33
  ACQY1E_23420 [XTW70960.1]
CE4
  ACQY1E_02195 (PuuE) [XTW68294.1]
  ACQY1E_08565 (fragment) [XTW66401.1]
CE9
  ACQY1E_17210 (NagA) [XTW70142.1]
CE11
  ACQY1E_03625 (LpxC) [XTW68557.1]
CBM48+GH13
  ACQY1E_00790 (GlgX) [XTW68036.1]
  ACQY1E_11990 (GlgX) [XTW69572.1]
  ACQY1E_19855 (GlgB) [XTW69693.1]
  ACQY1E_00810 (GlgB) [XTW68040.1]
CBM50
  ACQY1E_08845 [XTW66451.1]
  ACQY1E_00980 [XTW68071.1]
CBM50+CBM50
  ACQY1E_04330 [XTW68678.1]